# Pyrimidine metabolism - Bacillus rugosus
KEGG pathway bry00240
Organism: Bacillus rugosus (Prokaryotes > Bacteria > Bacilli > Bacillus)
Genes are placed on KEGG's reference pathway by orthology. The organism may not use every step.
Class: Metabolism > Nucleotide metabolism

Pyrimidine deoxyribonucleotide biosynthesis, UDP => dTTP (module M00938, complete in this genome)
(1) UDP => dUDP. dUDP + Thioredoxin disulfide + H2O <=> Thioredoxin + UDP (R02018, EC 1.17.4.1). Catalysed by ribonucleoside-diphosphate reductase alpha chain: nrdE (M0696_09375); ribonucleoside-diphosphate reductase beta chain: nrdF (M0696_09380).
(2) dUDP <=> dUTP. ATP + dUDP <=> ADP + dUTP (R02331, EC 2.7.4.6). Catalysed by nucleoside-diphosphate kinase: ndk (M0696_11225).
(3) dUTP => dUMP. dUTP + H2O <=> dUMP + Diphosphate (R02100, EC 3.6.1.23). Catalysed by dUTP diphosphatase: M0696_09535.
(4) dUMP => dTMP. dUMP + 5,10-Methylenetetrahydrofolate <=> Dihydrofolate + dTMP (R02101, EC 2.1.1.45). Catalysed by thymidylate synthase: M0696_09550, M0696_10740.
(5) dTMP => dTDP. ATP + dTMP <=> ADP + dTDP (R02094, EC 2.7.4.9). Catalysed by dTMP kinase: tmk (M0696_00200), M0696_19615.
(6) dTDP <=> dTTP. ATP + dTDP <=> ADP + dTTP (R02093, EC 2.7.4.6). Catalysed by nucleoside-diphosphate kinase: ndk.

Pyrimidine ribonucleotide biosynthesis, UMP => UDP/UTP,CDP/CTP (module M00052, complete in this genome)
(1) UMP <=> UDP. ATP + UMP <=> ADP + UDP (R00158, EC 2.7.4.22). Catalysed by uridylate kinase: pyrH (M0696_08940).
(2) UDP <=> UTP. ATP + UDP <=> ADP + UTP (R00156, EC 2.7.4.6). Catalysed by nucleoside-diphosphate kinase: ndk.
(3) UTP => CTP. ATP + UTP + Ammonia <=> ADP + Orthophosphate + CTP (R00571, EC 6.3.4.2). Catalysed by CTP synthase: pyrG (M0696_18890). Alternatively: ATP + UTP + L-Glutamine + H2O <=> ADP + Orthophosphate + CTP + L-Glutamate (R00573, EC 6.3.4.2). Catalysed by CTP synthase: pyrG.
(4) CTP <=> CDP. ATP + CDP <=> ADP + CTP (R00570, EC 2.7.4.6). Catalysed by nucleoside-diphosphate kinase: ndk.

Deoxyribonucleotide biosynthesis, ADP/GDP/CDP/UDP => dATP/dGTP/dCTP/dUTP (module M00053, complete in this genome)
(1) ADP => dADP. dADP + Thioredoxin disulfide + H2O <=> Thioredoxin + ADP (R02017, EC 1.17.4.1). Catalysed by ribonucleoside-diphosphate reductase alpha chain: nrdE; ribonucleoside-diphosphate reductase beta chain: nrdF.
(2) dADP => dATP. ATP + dADP <=> ADP + dATP (R01137, EC 2.7.4.6). Catalysed by nucleoside-diphosphate kinase: ndk.
(3) New starting compound: GDP => dGDP. dGDP + Thioredoxin disulfide + H2O <=> GDP + Thioredoxin (R02019, EC 1.17.4.1). Catalysed by ribonucleoside-diphosphate reductase alpha chain: nrdE; ribonucleoside-diphosphate reductase beta chain: nrdF.
(4) dGDP => dGTP. ATP + dGDP <=> ADP + dGTP (R01857, EC 2.7.4.6). Catalysed by nucleoside-diphosphate kinase: ndk.
(5) New starting compound: CDP => dCDP. dCDP + Thioredoxin disulfide + H2O <=> Thioredoxin + CDP (R02024, EC 1.17.4.1). Catalysed by ribonucleoside-diphosphate reductase alpha chain: nrdE; ribonucleoside-diphosphate reductase beta chain: nrdF.
(6) dCDP <=> dCTP. ATP + dCDP <=> ADP + dCTP (R02326, EC 2.7.4.6). Catalysed by nucleoside-diphosphate kinase: ndk.
(7) New starting compound: UDP => dUDP. Reaction R02018 (nrdE, nrdF), as in step 1 of module M00938.
(8) dUDP <=> dUTP. Reaction R02331 (ndk), as in step 2 of module M00938.

De novo pyrimidine biosynthesis, glutamine (+ PRPP) => UMP (module M00051, partly present)
(1) L-Glutamine => Carbamoyl phosphate. 2 ATP + L-Glutamine + HCO3- + H2O <=> 2 ADP + Orthophosphate + L-Glutamate + Carbamoyl phosphate (R00575, EC 6.3.5.5). Catalysed by carbamoyl-phosphate synthase large subunit: M0696_06200, carB (M0696_08440); carbamoyl-phosphate synthase small subunit: M0696_06195, M0696_08435.
(2) Carbamoyl phosphate => N-Carbamoyl-L-aspartate. Carbamoyl phosphate + L-Aspartate <=> Orthophosphate + N-Carbamoyl-L-aspartate (R01397, EC 2.1.3.2). Catalysed by aspartate carbamoyltransferase catalytic subunit: M0696_08425.
(3) N-Carbamoyl-L-aspartate <=> (S)-Dihydroorotate. (S)-Dihydroorotate + H2O <=> N-Carbamoyl-L-aspartate (R01993, EC 3.5.2.3). Catalysed by dihydroorotase: M0696_08430.
(4) (S)-Dihydroorotate <=> Orotate. (S)-Dihydroorotate + NAD+ <=> Orotate + H+ + NADH (R01869, EC 1.3.1.14). Catalysed by dihydroorotate dehydrogenase electron transfer subunit: pyrK (M0696_08445); dihydroorotate dehydrogenase (NAD+) catalytic subunit: M0696_08450.
(5) Orotate + 5-Phospho-alpha-D-ribose 1-diphosphate <=> Orotidine 5'-phosphate. Orotidine 5'-phosphate + Diphosphate <=> Orotate + 5-Phospho-alpha-D-ribose 1-diphosphate (R01870, EC 2.4.2.10). Catalysed by orotate phosphoribosyltransferase: pyrE (M0696_08460).
(6) Orotidine 5'-phosphate => UMP. Orotidine 5'-phosphate <=> UMP + CO2 (R00965, EC 4.1.1.23). Catalysed by orotidine-5'-phosphate decarboxylase: pyrF (M0696_08455).

Further reactions
* Uracil => UMP. UMP + Diphosphate <=> Uracil + 5-Phospho-alpha-D-ribose 1-diphosphate (R00966, EC 2.4.2.9). Catalysed by uracil phosphoribosyltransferase: upp (M0696_18755); pyrimidine operon attenuation protein / uracil phosphoribosyltransferase: pyrR (M0696_08415).
* UMP => Uridine. UMP + H2O <=> Uridine + Orthophosphate (R00963, EC 3.1.3.5). Catalysed by 5'-nucleotidase: M0696_16285; 2',3'-cyclic-nucleotide 2'-phosphodiesterase / 3'-nucleotidase / 5'-nucleotidase: M0696_04430.
* Uridine => UMP. ATP + Uridine <=> ADP + UMP (R00964, EC 2.7.1.48). Catalysed by uridine kinase: udk (M0696_13650).
* Uridine => UMP. UTP + Uridine <=> UDP + UMP (R00967). Catalysed by uridine kinase: udk.
* Uridine => UMP. GTP + Uridine <=> GDP + UMP (R00968, EC 2.7.1.48). Catalysed by uridine kinase: udk.
* Uridine => UMP. ITP + Uridine <=> IDP + UMP (R00970). Catalysed by uridine kinase: udk.
* Uridine <=> Uracil. Uridine + Orthophosphate <=> Uracil + alpha-D-Ribose 1-phosphate (R01876, EC 2.4.2.2). Catalysed by pyrimidine-nucleoside phosphorylase: M0696_20090.
* Uridine => UMP. dGTP + Uridine <=> dGDP + UMP (R01880). Catalysed by uridine kinase: udk.
* Uridine => UMP. dTTP + Uridine <=> dTDP + UMP (R02097). Catalysed by uridine kinase: udk.
* Uridine => UMP. dCTP + Uridine <=> dCDP + UMP (R02327). Catalysed by uridine kinase: udk.
* Uridine => UMP. dUTP + Uridine <=> dUDP + UMP (R02332). Catalysed by uridine kinase: udk.
* dUMP => dUDP. ATP + dUMP <=> ADP + dUDP (R02098, EC 2.7.4.9). Catalysed by dTMP kinase: tmk, M0696_19615.
* dUMP => Deoxyuridine. dUMP + H2O <=> Deoxyuridine + Orthophosphate (R02102, EC 3.1.3.5). Catalysed by 5'-nucleotidase: M0696_16285; 2',3'-cyclic-nucleotide 2'-phosphodiesterase / 3'-nucleotidase / 5'-nucleotidase: M0696_04430.
* Deoxyuridine => dUMP. ATP + Deoxyuridine <=> ADP + dUMP (R02099, EC 2.7.1.21). Catalysed by thymidine kinase: M0696_18840.
* Deoxyuridine <=> Uracil. Deoxyuridine + Orthophosphate <=> Uracil + 2-Deoxy-D-ribose 1-phosphate (R02484, EC 2.4.2.2). Catalysed by pyrimidine-nucleoside phosphorylase: M0696_20090.
* dTMP => Thymidine. dTMP + H2O <=> Thymidine + Orthophosphate (R01569, EC 3.1.3.5). Catalysed by 5'-nucleotidase: M0696_16285; 2',3'-cyclic-nucleotide 2'-phosphodiesterase / 3'-nucleotidase / 5'-nucleotidase: M0696_04430.
* Thymidine => dTMP. ATP + Thymidine <=> ADP + dTMP (R01567, EC 2.7.1.21). Catalysed by thymidine kinase: M0696_18840.
* Thymidine <=> Thymine + 2-Deoxy-D-ribose 1-phosphate. Thymidine + Orthophosphate <=> Thymine + 2-Deoxy-D-ribose 1-phosphate (R01570, EC 2.4.2.2). Catalysed by pyrimidine-nucleoside phosphorylase: M0696_20090.
* dTTP => dTMP. dTTP + H2O <=> dTMP + Diphosphate (R11323, EC 3.6.1.-). Catalysed by nucleoside triphosphate pyrophosphatase: M0696_14010.
* UTP => UMP. UTP + H2O <=> UMP + Diphosphate (R00662, EC 3.6.1.-). Catalysed by nucleoside triphosphate pyrophosphatase: M0696_14010.
* CTP => CMP. CTP + H2O <=> CMP + Diphosphate (R00515, EC 3.6.1.-). Catalysed by nucleoside triphosphate pyrophosphatase: M0696_14010.
* Cytosine <=> Cytidine. Cytidine + Orthophosphate <=> Cytosine + alpha-D-Ribose 1-phosphate (R02296, EC 2.4.2.2). Catalysed by pyrimidine-nucleoside phosphorylase: M0696_20090.
* Cytidine => CMP. ATP + Cytidine <=> ADP + CMP (R00513, EC 2.7.1.48). Catalysed by uridine kinase: udk.
* CMP => Cytidine. CMP + H2O <=> Cytidine + Orthophosphate (R00511, EC 3.1.3.5). Catalysed by 5'-nucleotidase: M0696_16285; 2',3'-cyclic-nucleotide 2'-phosphodiesterase / 3'-nucleotidase / 5'-nucleotidase: M0696_04430.
* Cytidine => CMP. UTP + Cytidine <=> UDP + CMP (R00516). Catalysed by uridine kinase: udk.
* CMP <=> CDP. ATP + CMP <=> ADP + CDP (R00512, EC 2.7.4.25). Catalysed by CMP/dCMP kinase: cmk (M0696_11315).
* dCMP => dUMP. dCMP + H2O <=> dUMP + Ammonia (R01663, EC 3.5.4.12). Catalysed by dCMP deaminase: M0696_12710.
* dCMP => Deoxycytidine. dCMP + H2O <=> Deoxycytidine + Orthophosphate (R01664, EC 3.1.3.5). Catalysed by 5'-nucleotidase: M0696_16285; 2',3'-cyclic-nucleotide 2'-phosphodiesterase / 3'-nucleotidase / 5'-nucleotidase: M0696_04430.
* Deoxycytidine => dCMP. ATP + Deoxycytidine <=> ADP + dCMP (R01666, EC 2.7.1.74). Catalysed by deoxyadenosine/deoxycytidine kinase: dck (M0696_00100).
* dCMP <=> dCDP. ATP + dCMP <=> ADP + dCDP (R01665, EC 2.7.4.25). Catalysed by CMP/dCMP kinase: cmk.
* 2'-Deoxy-5-hydroxymethylcytidine-5'-diphosphate => 2'-Deoxy-5-hydroxymethylcytidine-5'-triphosphate. 2'-Deoxy-5-hydroxymethylcytidine-5'-diphosphate + ATP <=> 2'-Deoxy-5-hydroxymethylcytidine-5'-triphosphate + ADP (R00139, EC 2.7.4.6). Catalysed by nucleoside-diphosphate kinase: ndk.
* Deoxycytidine => Deoxyuridine. Deoxycytidine + H2O <=> Deoxyuridine + Ammonia (R02485, EC 3.5.4.5). Catalysed by cytidine deaminase: M0696_12560.
* Cytidine => CMP. GTP + Cytidine <=> GDP + CMP (R00517, EC 2.7.1.48). Catalysed by uridine kinase: udk.
* Cytidine => CMP. dATP + Cytidine <=> dADP + CMP (R01548). Catalysed by uridine kinase: udk.
* Cytidine => Uridine. Cytidine + H2O <=> Uridine + Ammonia (R01878, EC 3.5.4.5). Catalysed by cytidine deaminase: M0696_12560.
* Cytidine => CMP. dGTP + Cytidine <=> dGDP + CMP (R02091). Catalysed by uridine kinase: udk.
* Cytidine => CMP. dCTP + Cytidine <=> dCDP + CMP (R02371). Catalysed by uridine kinase: udk.
* Cytidine => CMP. dUTP + Cytidine <=> dUDP + CMP (R02372). Catalysed by uridine kinase: udk.
* 2',3'-Cyclic UMP => 3'-UMP. 2',3'-Cyclic UMP + H2O <=> 3'-UMP (R03538, EC 3.1.4.16). Catalysed by 2',3'-cyclic-nucleotide 2'-phosphodiesterase / 3'-nucleotidase / 5'-nucleotidase: M0696_04430; 2',3'-cyclic-nucleotide 2'-phosphodiesterase: ymdB (M0696_09160).
* 3'-UMP => Uridine. 3'-UMP + H2O <=> Uridine + Orthophosphate (R01877, EC 3.1.3.6). Catalysed by 2',3'-cyclic-nucleotide 2'-phosphodiesterase / 3'-nucleotidase / 5'-nucleotidase: M0696_04430.
* 2',3'-Cyclic CMP => 3'-CMP. 2',3'-Cyclic CMP + H2O <=> 3'-CMP (R03929, EC 3.1.4.16). Catalysed by 2',3'-cyclic-nucleotide 2'-phosphodiesterase / 3'-nucleotidase / 5'-nucleotidase: M0696_04430; 2',3'-cyclic-nucleotide 2'-phosphodiesterase: ymdB.
* 3'-CMP => Cytidine. 3'-CMP + H2O <=> Cytidine + Orthophosphate (R02370, EC 3.1.3.6). Catalysed by 2',3'-cyclic-nucleotide 2'-phosphodiesterase / 3'-nucleotidase / 5'-nucleotidase: M0696_04430.

Modules complete in this genome
* Pyrimidine ribonucleotide biosynthesis, UMP => UDP/UTP,CDP/CTP (M00052)
* Deoxyribonucleotide biosynthesis, ADP/GDP/CDP/UDP => dATP/dGTP/dCTP/dUTP (M00053)
* Pyrimidine deoxyribonucleotide biosynthesis, UDP => dTTP (M00938)
